EMBL GEMs Marinilactibacillus psychrotolerans DSM 19582: Lipopolysaccharide Biosynthesis / Recycling
Organism: Marinilactibacillus psychrotolerans DSM 19582
28 reactions and 3 genes.
The model file names no subsystems; reactions are grouped by the subsystem or pathway that their identifiers have in BiGG, VMH, KEGG or MetaCyc, so a group may be only a fragment of its pathway.

1. 3-deoxy -D-manno-octulosonic -acid 8-phosphate synthase (KDOPS), EC 2.5.1.55
   D-Arabinose 5-phosphate + H2O + Phosphoenolpyruvate => 3-Deoxy-D-manno-octulosonate 8-phosphate + Phosphate  (cytosol)

2. 3-deoxy-manno-octulosonate-8-phosphatase (KDOPP), EC 3.1.3.45
   H2O + 3-Deoxy-D-manno-octulosonate 8-phosphate => 3-Deoxy-D-manno-2-octulosonate + Phosphate  (cytosol)

3. Sedoheptulose 7-phosphate isomerase (S7PI), EC 5.3.1.28
   Sedoheptulose 7-phosphate => D-Glycero-D-manno-heptose 7-phosphate  (cytosol)
   Genes: MPS01_RS10340

4. D-glycero-D-manno-heptose 7-phosphate kinase (GMHEPK)
   ATP + D-Glycero-D-manno-heptose 7-phosphate => ADP + D-Glycero-D-manno-heptose 1,7-bisphosphate + H+  (cytosol)

5. D-glycero-D-manno-heptose 1,7-bisphosphate phosphatase (GMHEPPA)
   D-Glycero-D-manno-heptose 1,7-bisphosphate + H2O => D-Glycero-D-manno-heptose 1-phosphate + Phosphate  (cytosol)

6. D-glycero-D-manno-hepose 1-phosphate adenyltransferase (GMHEPAT), EC 2.7.7.70
   ATP + D-Glycero-D-manno-heptose 1-phosphate + H+ => ADP-D-glycero-D-manno-heptose + Diphosphate  (cytosol)

7. ADP-D-glycero-D-manno-heptose epimerase (AGMHE), EC 5.1.3.20
   ADP-D-glycero-D-manno-heptose => ADP-L-glycero-D-manno-heptose  (cytosol)
   Genes: MPS01_RS03860

8. Heptosyltransferase I (LPS core synthesis) (HEPT1), EC 2.4
   ADP-L-glycero-D-manno-heptose + KDO(2)-lipid (A) => ADP + H+ + Heptosyl-kdo2-lipidA  (cytosol)

9. Heptosyltransferase II (LPS core synthesis) (HEPT2), EC 2
   ADP-L-glycero-D-manno-heptose + Heptosyl-kdo2-lipidA => ADP + H+ + Heptosyl-heptosyl-kdo2-lipidA  (cytosol)

10. Glucosyltransferase (LPS core synthesis) (glucosyl-(1->4Hep1)-heptosyl-(1->3)-heptosyl-(1->5)-kdo2-lipidA) (GLCTR4)
   Heptosyl-heptosyl-kdo2-lipidA + UDPglucose => H+ + UDP + Glucosyl-heptosyl-heptosyl-kdo2-lipidA  (cytosol)

11. Heptosyltransferase (LPS core synthesis) (heptosyl-(1->3Hep2)-glucosyl-(1->4Hep1)-heptosyl-(1->3)-heptosyl-(1->5)-kdo2-lipidA) (HEPT5)
   ADP-L-glycero-D-manno-heptose + Glucosyl-heptosyl-heptosyl-kdo2-lipidA => ADP + H+ + Heptosyl-glucosyl-heptosyl-heptosyl-kdo2-lipidA  (cytosol)

12. Geobacter metallireucens modelified lipid A transport via ABC system (periplasm) (GM1LIPAabcpp)
   ATP [cytosol] + H2O [cytosol] + Heptosyl-glucosyl-heptosyl-heptosyl-kdo2-lipidA [cytosol] => ADP [cytosol] + H+ [cytosol] + Phosphate [cytosol] + Heptosyl-glucosyl-heptosyl-heptosyl-kdo2-lipidA [periplasm]
   Genes: MPS01_RS02135

13. 4-amino-4-deoxy-L-arabinotransferase (LPS lipid A modification, periplasmic face of membrane)) (LA4NTGM1pp)
   Undecaprenyl phosphate-4-amino-4-deoxy-L-arabinose + Heptosyl-glucosyl-heptosyl-heptosyl-kdo2-lipidA => Undecaprenyl phosphate + 4-Amino-4-deoxy-L-arabinose modified core oligosaccharide lipid A (G. metallireducens, variant 1)  (periplasm)

14. G. metallireducens core lipid A transport via ABC system (periplasm to extracellular) (GM1LIPAabctex)
   ATP [cytosol] + H2O [cytosol] + 4-Amino-4-deoxy-L-arabinose modified core oligosaccharide lipid A (G. metallireducens, variant 1) [periplasm] => ADP [cytosol] + H+ [cytosol] + Phosphate [cytosol] + 4-Amino-4-deoxy-L-arabinose modified core oligosaccharide lipid A (G. metallireducens, variant 1) [extracellular space]

15. Undecaprenyl phosphate transport (cytoplasm to periplasm) (UDCPPtppi)
   Undecaprenyl phosphate [periplasm] => Undecaprenyl phosphate [cytosol]

16. UDP-N-acetylglucosamine acyltransferase (UAGAAT), EC 2.3.1.129
   (R)-3-Hydroxytetradecanoyl-[acyl-carrier protein] + UDP-N-acetyl-D-glucosamine <=> Acyl carrier protein + UDP-3-O-(3-hydroxytetradecanoyl)-N-acetylglucosamine  (cytosol)

17. UDP-3-O-acetylglucosamine deacetylase (UHGADA), EC 3.5.1.108
   H2O + UDP-3-O-(3-hydroxytetradecanoyl)-N-acetylglucosamine => Acetate + UDP-3-O-(3-hydroxytetradecanoyl)-D-glucosamine  (cytosol)

18. UDP-3-O-(3-hydroxymyristoyl)glucosamine acyltransferase (U23GAAT), EC 2.3.1.191
   (R)-3-Hydroxytetradecanoyl-[acyl-carrier protein] + UDP-3-O-(3-hydroxytetradecanoyl)-D-glucosamine => Acyl carrier protein + H+ + UDP-2,3-bis(3-hydroxytetradecanoyl)glucosamine  (cytosol)

19. Lipid A disaccaride synthase (LPADSS), EC 2.4.1.182
   2,3-Bis(3-hydroxytetradecanoyl)-beta-D-glucosaminyl 1-phosphate + UDP-2,3-bis(3-hydroxytetradecanoyl)glucosamine => H+ + Lipid A Disaccharide + UDP  (cytosol)

20. Tetraacyldisaccharide 4'kinase (TDSK), EC 2.7.1.130
   ATP + Lipid A Disaccharide => ADP + H+ + 2,3,2'3'-Tetrakis(beta-hydroxymyristoyl)-D-glucosaminyl-1,6-beta-D-glucosamine 1,4'-bisphosphate  (cytosol)

21. 3-deoxy-D-manno-octulosonic acid transferase (MOAT), EC 2.4.99.12
   CMP-3-deoxy-D-manno-octulosonate + 2,3,2'3'-Tetrakis(beta-hydroxymyristoyl)-D-glucosaminyl-1,6-beta-D-glucosamine 1,4'-bisphosphate => CMP + H+ + KDO-lipid IV(A)  (cytosol)

22. 3-deoxy-D-manno-octulosonic acid transferase (MOAT2), EC 2.4.99.13
   CMP-3-deoxy-D-manno-octulosonate + KDO-lipid IV(A) => CMP + H+ + KDO(2)-lipid IV(A)  (cytosol)

23. Endotoxin Synthesis (lauroyl transferase) (EDTXS1), EC 2.3.1.241
   Dodecanoyl-ACP (n-C12:0ACP) + KDO(2)-lipid IV(A) => Acyl carrier protein + KDO(2)-lipid IV(A) with laurate  (cytosol)

24. Endotoxin Synthesis (myristoyl transferase) (EDTXS2), EC 2.3.1.243
   KDO(2)-lipid IV(A) with laurate + Myristoyl-ACP (n-C14:0ACP) => Acyl carrier protein + KDO(2)-lipid (A)  (cytosol)

25. UDP-sugar hydrolase (USHD), EC 3.6.1.54
   H2O + UDP-2,3-bis(3-hydroxytetradecanoyl)glucosamine => 2 H+ + 2,3-Bis(3-hydroxytetradecanoyl)-beta-D-glucosaminyl 1-phosphate + UMP  (cytosol)

26. UDP-glucuronate C-4'' decarboxylase (UDPGDC), EC 1.1.1.305
   NAD+ + UDP-D-glucuronate => CO2 + NADH + UDP-4-keto-pyranose  (cytosol)

27. UDP-4''-ketopentose:UDP-4-amino-4-deoxy-L-arabinose aminotransferase (UDPKAAT), EC 2.6.1.87
   L-Glutamate + UDP-4-keto-pyranose <=> 2-Oxoglutarate + Uridine 5''-diphospho-{beta}-4-deoxy-4-amino-L-arabinose  (cytosol)

28. Transport (cytoplasm to periplasm) (ULA4Ntppi)
   Undecaprenyl phosphate-4-amino-4-deoxy-L-arabinose [cytosol] => Undecaprenyl phosphate-4-amino-4-deoxy-L-arabinose [periplasm]